A KEGG organism pathway
Organism: Yersinia enterocolitica FORC_002 (Prokaryotes > Bacteria > Enterobacteria > Yersinia)
Derived from the reference map by orthology, which does not show that the pathway is active here.

Interactions and regulation (reference wiring, genes placed by orthology):
- FORC2_1069 [iscS] activates FORC2_2849 [TST].
- FORC2_1069 [iscS] activates FORC2_3885 [tusA].
- FORC2_3885 [tusA] activates FORC2_0260 [tusD].
- FORC2_0260 [tusD] activates FORC2_0261 [tusC] and FORC2_1621 [tusE].
- FORC2_1621 [tusE] activates FORC2_1699 [mnmA] by binding.
- FORC2_2877 [moaD] binds FORC2_2810 [moeB].
- FORC2_2877 [moaD] activates FORC2_2876 [MOCS2B].
- FORC2_1069 [iscS] activates FORC2_2810 [moeB].
- FORC2_0262 [tusB] activates FORC2_0261 [tusC].
- FORC2_1069 [iscS] activates FORC2_3112 [thiI].
- FORC2_3112 [thiI] binds FORC2_3814 [thiF].
- FORC2_3815 [thiS] activates FORC2_3814 [thiF].

Genes:
- FORC2_1069: cysteine desulfurase [K04487; EC 2.8.1.7]
- FORC2_2849: 3-mercaptopyruvate sulfurtransferase [K01011; EC 2.8.1.1, 2.8.1.2]
- FORC2_3885: sulfur transfer protein SirA [K04085; EC 2.8.1.-]
- FORC2_0262: sulfur relay protein TusB [K07237]
- FORC2_0261: protein TusC [K07236]
- FORC2_0260: sulfur transfer complex subunit TusD [K07235; EC 2.8.1.-]
- FORC2_1621: sulfur transfer protein TusE [K11179; EC 2.8.1.-]
- FORC2_1699: tRNA 2-thiouridylase [K00566; EC 2.8.1.13]
- FORC2_2876: hypothetical protein [K03635; EC 2.8.1.12]
- FORC2_2879: molybdenum cofactor biosynthesis protein A [K03639; EC 4.1.99.22]
- FORC2_2877: molybdopterin synthase small subunit [K03636]
- FORC2_2810: molybdopterin-synthase adenylyltransferase [K21029; EC 2.7.7.80]
- FORC2_2878: molybdenum cofactor biosynthesis protein MoaC [K03637; EC 4.6.1.17]
- FORC2_3490: molybdenum cofactor biosynthesis protein MogA [K03831; EC 2.7.7.75]
- FORC2_3112: tRNA s(4)U8 sulfurtransferase [K03151; EC 2.8.1.4]
- FORC2_3815: thiamine biosynthesis protein ThiS [K03154]
- FORC2_3814: molybdopterin-synthase adenylyltransferase [K03148; EC 2.7.7.73]

This pathway is Sulfur relay system - Yersinia enterocolitica FORC_002.
KEGG pathway yef04122
Class: Genetic Information Processing > Folding, sorting and degradation

Ubiquitin and ubiquitin-like proteins (Ubls) are signalling messengers that control many cellular functions, such as cell proliferation, apoptosis, and DNA repair. It is suggested that Ub-protein modification evolved from prokaryotic sulfurtransfer systems. Molybdenum cofactor (Moco) and thiamin are sulfur-containing cofactors whose biosynthesis includes a key sulfur transfer step that uses unique sulfur carrier proteins, MoaD and ThiS. Ubiquitin, MoaD, and ThiS are all structurally related proteins whose C-termini are activated through adenylation by homologous E1-like enzymes. s2T biosynthesis may share similar chemistry with Moco and thiamin synthesis. In Saccharomyces cerevisiae, Urm1 and Uba4 function as part of a ubl protein conjugation system, though they have sequence homology to bacterial sulfur-transfer enzymes and the ability to function in sulfur transfer.
